Transport in unclassified Prevotellaceae (metagenomic species pangenome msp_0470)
Subsystem of Gut microbiome atlas model msp_0470, a genome-scale metabolic model of unclassified Prevotellaceae (metagenomic species pangenome msp_0470). It holds 163 reactions.
The model file names no subsystems; reactions are grouped by the subsystem or pathway that their identifiers have in BiGG, VMH, KEGG or MetaCyc, so a group may be only a fragment of its pathway.

- 2 Cytochrome c2+ [cytosol] + 2 H+ [extracellular] + H2O2 [extracellular] -> 2 Cytochrome c3+ [cytosol] + 2 H2O [extracellular]. cytochrome-c peroxidase (EC 1.11.1.5), no gene assigned.
- Cl- [boundary] <-> Cl- [cytosol]. t_Cl, no gene assigned.
- Sulfate [boundary] <-> Sulfate [cytosol]. t_Sulfate, no gene assigned.
- Cu2+ [boundary] <-> Cu2+ [cytosol]. t_Cu2+, no gene assigned.
- Mg [boundary] <-> Mg [cytosol]. t_Mg, no gene assigned.
- Ca2+ [boundary] <-> Ca2+ [cytosol]. t_Ca2+, no gene assigned.
- NH3 [boundary] <-> NH3 [cytosol]. t_NH3, no gene assigned.
- H2O [boundary] <-> H2O [cytosol]. t_H2O, no gene assigned.
- Biomass [boundary] <-> Biomass [cytosol]. t_Biomass, no gene assigned.
- Butyrate [boundary] <-> Butyrate [cytosol]. t_Butyrate, no gene assigned.
- D-Lactate [boundary] <-> D-Lactate [cytosol]. t_D-Lactate, no gene assigned.
- Ethanol [boundary] <-> Ethanol [cytosol]. t_Ethanol, no gene assigned.
- Formate [boundary] <-> Formate [cytosol]. t_Formate, no gene assigned.
- H2 [boundary] <-> H2 [cytosol]. t_H2, no gene assigned.
- L-Lactate [boundary] <-> L-Lactate [cytosol]. t_L-Lactate, no gene assigned.
- Nitrite [boundary] <-> Nitrite [cytosol]. t_Nitrite, no gene assigned.
- Phosphate [boundary] <-> Phosphate [cytosol]. t_Phosphate, no gene assigned.
- Propionate [boundary] <-> Propionate [cytosol]. t_Propionate, no gene assigned.
- O2 [boundary] <-> O2 [cytosol]. t_O2, no gene assigned.
- D-Glucose [boundary] <-> D-Glucose [cytosol]. t_D-Glucose, no gene assigned.
- CO2 [boundary] <-> CO2 [cytosol]. t_CO2, no gene assigned.
- Acetate [boundary] <-> Acetate [cytosol]. t_Acetate, no gene assigned.
- Succinate [boundary] <-> Succinate [cytosol]. t_Succinate, no gene assigned.
- H2S [boundary] <-> H2S [cytosol]. t_H2S, no gene assigned.
- Fe2+ [boundary] <-> Fe2+ [cytosol]. t_Fe2, no gene assigned.
- fe3 [boundary] <-> fe3 [cytosol]. t_fe3, no gene assigned.
- Acetaldehyde [boundary] <-> Acetaldehyde [cytosol]. t_Acetaldehyde, no gene assigned.
- Adenosine [boundary] <-> Adenosine [cytosol]. t_Adenosine, no gene assigned.
- AMP [boundary] <-> AMP [cytosol]. t_AMP, no gene assigned.
- Amylotriose [boundary] <-> Amylotriose [cytosol]. t_Amylotriose, no gene assigned.
- BIOT [boundary] <-> BIOT [cytosol]. t_BIOT, no gene assigned.
- Choline [boundary] <-> Choline [cytosol]. t_Choline, no gene assigned.
- Cytidine [boundary] <-> Cytidine [cytosol]. t_Cytidine, no gene assigned.
- Cytosine [boundary] <-> Cytosine [cytosol]. t_Cytosine, no gene assigned.
- D-Alanine [boundary] <-> D-Alanine [cytosol]. t_DAlanine, no gene assigned.
- Deoxyadenosine [boundary] <-> Deoxyadenosine [cytosol]. t_Deoxyadenosine, no gene assigned.
- Deoxycytidine [boundary] <-> Deoxycytidine [cytosol]. t_Deoxycytidine, no gene assigned.
- Deoxyguanosine [boundary] <-> Deoxyguanosine [cytosol]. t_Deoxyguanosine, no gene assigned.
- Deoxyinosine [boundary] <-> Deoxyinosine [cytosol]. t_Deoxyinosine, no gene assigned.
- Deoxyuridine [boundary] <-> Deoxyuridine [cytosol]. t_Deoxyuridine, no gene assigned.
- D-Ribose [boundary] <-> D-Ribose [cytosol]. t_DRibose, no gene assigned.
- D-Serine [boundary] <-> D-Serine [cytosol]. t_DSerine, no gene assigned.
- GLUM [boundary] <-> GLUM [cytosol]. t_GLUM, no gene assigned.
- Glycerol [boundary] <-> Glycerol [cytosol]. t_Glycerol, no gene assigned.
- GSH [boundary] <-> GSH [cytosol]. t_GSH, no gene assigned.
- Guanine [boundary] <-> Guanine [cytosol]. t_Guanine, no gene assigned.
- H2S2O3 [boundary] <-> H2S2O3 [cytosol]. t_H2S2O3, no gene assigned.
- Heme [boundary] <-> Heme [cytosol]. t_Heme, no gene assigned.
- Homocysteine [boundary] <-> Homocysteine [cytosol]. t_Homocysteine, no gene assigned.
- HYXN [boundary] <-> HYXN [cytosol]. t_HYXN, no gene assigned.
- Inosine [boundary] <-> Inosine [cytosol]. t_Inosine, no gene assigned.
- LACT [boundary] <-> LACT [cytosol]. t_LACT, no gene assigned.
- L-Alanine [boundary] <-> L-Alanine [cytosol]. t_LAlanine, no gene assigned.
- L-Arabinose [boundary] <-> L-Arabinose [cytosol]. t_LArabinose, no gene assigned.
- L-Arginine [boundary] <-> L-Arginine [cytosol]. t_LArginine, no gene assigned.
- L-Asparagine [boundary] <-> L-Asparagine [cytosol]. t_LAsparagine, no gene assigned.
- L-Aspartate [boundary] <-> L-Aspartate [cytosol]. t_LAspartate, no gene assigned.
- L-Cysteine [boundary] <-> L-Cysteine [cytosol]. t_LCysteine, no gene assigned.
- L-Glutamate [boundary] <-> L-Glutamate [cytosol]. t_LGlutamate, no gene assigned.
- L-Glutamine [boundary] <-> L-Glutamine [cytosol]. t_LGlutamine, no gene assigned.
- L-Histidine [boundary] <-> L-Histidine [cytosol]. t_LHistidine, no gene assigned.
- L-Inositol [boundary] <-> L-Inositol [cytosol]. t_LInositol, no gene assigned.
- L-Isoleucine [boundary] <-> L-Isoleucine [cytosol]. t_LIsoleucine, no gene assigned.
- L-Leucine [boundary] <-> L-Leucine [cytosol]. t_LLeucine, no gene assigned.
- L-Lysine [boundary] <-> L-Lysine [cytosol]. t_LLysine, no gene assigned.
- L-Methionine [boundary] <-> L-Methionine [cytosol]. t_LMethionine, no gene assigned.
- L-Phenylalanine [boundary] <-> L-Phenylalanine [cytosol]. t_LPhenylalanine, no gene assigned.
- L-Threonine [boundary] <-> L-Threonine [cytosol]. t_LThreonine, no gene assigned.
- L-Tryptophan [boundary] <-> L-Tryptophan [cytosol]. t_LTryptophan, no gene assigned.
- L-Tyrosine [boundary] <-> L-Tyrosine [cytosol]. t_LTyrosine, no gene assigned.
- L-Valine [boundary] <-> L-Valine [cytosol]. t_LValine, no gene assigned.
- Maltose [boundary] <-> Maltose [cytosol]. t_Maltose, no gene assigned.
- Niacin [boundary] <-> Niacin [cytosol]. t_Niacin, no gene assigned.
- Ornithine [boundary] <-> Ornithine [cytosol]. t_Ornithine, no gene assigned.
- PPi [boundary] <-> PPi [cytosol]. t_PPi, no gene assigned.
- Pyridoxol [boundary] <-> Pyridoxol [cytosol]. t_Pyridoxol, no gene assigned.
- XAN [boundary] <-> XAN [cytosol]. t_XAN, no gene assigned.
- 1,3-Propanediol [boundary] <-> 1,3-Propanediol [cytosol]. t_1,3Propanediol, no gene assigned.
- 5'-Deoxyadenosine [boundary] <-> 5'-Deoxyadenosine [cytosol]. t_5Deoxyadenosine, no gene assigned.
- Acetoacetate [boundary] <-> Acetoacetate [cytosol]. t_Acetoacetate, no gene assigned.
- Calomide [boundary] <-> Calomide [cytosol]. t_Calomide, no gene assigned.
- Carnosine [boundary] <-> Carnosine [cytosol]. t_Carnosine, no gene assigned.
- Cbl [boundary] <-> Cbl [cytosol]. t_Cbl, no gene assigned.
- Citrate [boundary] <-> Citrate [cytosol]. t_Citrate, no gene assigned.
- Cys-Gly [boundary] <-> Cys-Gly [cytosol]. t_CysGly, no gene assigned.
- Dulcose [boundary] <-> Dulcose [cytosol]. t_Dulcose, no gene assigned.
- Glycine [boundary] <-> Glycine [cytosol]. t_Glycine, no gene assigned.
- Glycolaldehyde [boundary] <-> Glycolaldehyde [cytosol]. t_Glycolaldehyde, no gene assigned.
- L-Proline [boundary] <-> L-Proline [cytosol]. t_LProline, no gene assigned.
- Maltohexaose [boundary] <-> Maltohexaose [cytosol]. t_Maltohexaose, no gene assigned.
- Methanol [boundary] <-> Methanol [cytosol]. t_Methanol, no gene assigned.
- N-Acetyl-D-glucosamine [boundary] <-> N-Acetyl-D-glucosamine [cytosol]. t_NAcetylDglucosamine, no gene assigned.
- PM [boundary] <-> PM [cytosol]. t_PM, no gene assigned.
- Putrescine [boundary] <-> Putrescine [cytosol]. t_Putrescine, no gene assigned.
- Pyridoxal [boundary] <-> Pyridoxal [cytosol]. t_Pyridoxal, no gene assigned.
- Riboflavin [boundary] <-> Riboflavin [cytosol]. t_Riboflavin, no gene assigned.
- Sorbitol [boundary] <-> Sorbitol [cytosol]. t_Sorbitol, no gene assigned.
- Spermidine [boundary] <-> Spermidine [cytosol]. t_Spermidine, no gene assigned.
- Sucrose [boundary] <-> Sucrose [cytosol]. t_Sucrose, no gene assigned.
- Taurine [boundary] <-> Taurine [cytosol]. t_Taurine, no gene assigned.
- Thiamin [boundary] <-> Thiamin [cytosol]. t_Thiamin, no gene assigned.
- Thyminose [boundary] <-> Thyminose [cytosol]. t_Thyminose, no gene assigned.
- Uracil [boundary] <-> Uracil [cytosol]. t_Uracil, no gene assigned.
- Uridine [boundary] <-> Uridine [cytosol]. t_Uridine, no gene assigned.
- Mn2+ [boundary] <-> Mn2+ [cytosol]. t_Mn2+, no gene assigned.
- Formaldehyde [boundary] <-> Formaldehyde [cytosol]. t_Formaldehyde, no gene assigned.
- Fumarate [boundary] <-> Fumarate [cytosol]. t_Fumarate, no gene assigned.
- Oxidized glutathione [boundary] <-> Oxidized glutathione [cytosol]. t_Oxidized glutathione, no gene assigned.
- Adenine [boundary] <-> Adenine [cytosol]. t_Adenine, no gene assigned.
- Nicotinamide [boundary] <-> Nicotinamide [cytosol]. t_Nicotinamide, no gene assigned.
- 4-Hydroxybenzoate [boundary] <-> 4-Hydroxybenzoate [cytosol]. t_4-Hydroxybenzoate, no gene assigned.
- Co2+ [boundary] <-> Co2+ [cytosol]. t_Co2+, no gene assigned.
- D-Glutamate [boundary] <-> D-Glutamate [cytosol]. t_D-Glutamate, no gene assigned.
- Nitrate [boundary] <-> Nitrate [cytosol]. t_Nitrate, no gene assigned.
- Chorismate [boundary] <-> Chorismate [cytosol]. t_Chorismate, no gene assigned.
- Folate [boundary] <-> Folate [cytosol]. t_Folate, no gene assigned.
- N-Acetyl-D-mannosamine [boundary] <-> N-Acetyl-D-mannosamine [cytosol]. t_N-Acetyl-D-mannosamine, no gene assigned.
- Siroheme [boundary] <-> Siroheme [cytosol]. t_Siroheme, no gene assigned.
- Selenate [boundary] <-> Selenate [cytosol]. t_Selenate, no gene assigned.
- Menaquinone 7 [boundary] <-> Menaquinone 7 [cytosol]. t_Menaquinone 7, no gene assigned.
- NADH [cytosol] + 5 H+ [cytosol] + Menaquinone 7 [cytosol] -> NAD [cytosol] + mql7 [cytosol] + 4 H+ [extracellularC]. NADH dehydrogenase (menaquinone-7 & 4 protons) (EC 1.6.5.3), no gene assigned.
- NADH [cytosol] + 3 H+ [cytosol] + Menaquinone 7 [cytosol] -> NAD [cytosol] + mql7 [cytosol] + 2 H+ [extracellularC]. NADH dehydrogenase (Menaquinone 7 & 2 protons), no gene assigned.
- 2-Demethylmenaquinone 8 [boundary] <-> 2-Demethylmenaquinone 8 [cytosol]. t_2-Demethylmenaquinone 8, no gene assigned.
- NADH [cytosol] + 2-Demethylmenaquinone 8 [cytosol] + H+ [extracellularC] -> NAD [cytosol] + 2-Demethylmenaquinol 8 [cytosol]. NADH dehydrogenase (demethylmenaquinone-8 & 3 protons) (periplasm) (EC 1.6.5.3), no gene assigned.
- NADH [cytosol] + 3.8 H+ [cytosol] + 2-Demethylmenaquinone 8 [cytosol] -> NAD [cytosol] + 2-Demethylmenaquinol 8 [cytosol] + 2.8 H+ [extracellularC]. NADH dehydrogenase (demethylmenaquinone-8 & 2.8 protons) (EC 1.6.5.3), no gene assigned.
- Menaquinone 8 [boundary] <-> Menaquinone 8 [cytosol]. t_Menaquinone 8, no gene assigned.
- NADH [cytosol] + 4 H+ [cytosol] + Menaquinone 8 [cytosol] -> NAD [cytosol] + Menaquinol 8 [cytosol] + 3 H+ [extracellularC]. NADH dehydrogenase (menaquinone-8 & 3 protons) (periplasm) (EC 1.6.5.3), no gene assigned.
- NADH [cytosol] + 3 H+ [cytosol] + Menaquinone 8 [cytosol] -> NAD [cytosol] + Menaquinol 8 [cytosol] + 2 H+ [extracellularC]. NADH dehydrogenase (menaquinone-8 & 2 protons) (EC 1.6.5.3), no gene assigned.
- Ubiquinone-8 [boundary] <-> Ubiquinone-8 [cytosol]. t_Ubiquinone-8, no gene assigned.
- 2-Oxobutyrate [boundary] <-> 2-Oxobutyrate [cytosol]. t_2-Oxobutyrate, no gene assigned.
- 3MOP [boundary] <-> 3MOP [cytosol]. t_3MOP, no gene assigned.
- ABEE [boundary] <-> ABEE [cytosol]. t_ABEE, no gene assigned.
- Neu5Ac [boundary] <-> Neu5Ac [cytosol]. t_Neu5Ac, no gene assigned.
- Glycerol-3-phosphate [boundary] <-> Glycerol-3-phosphate [cytosol]. t_Glycerol-3-phosphate, no gene assigned.
- H+ [boundary] <-> H+ [cytosol]. t_H+, no gene assigned.
- indol [boundary] <-> indol [cytosol]. t_indol, no gene assigned.
- Nicotinamide ribonucleotide [boundary] <-> Nicotinamide ribonucleotide [cytosol]. t_Nicotinamide ribonucleotide, no gene assigned.
- PAN [boundary] <-> PAN [cytosol]. t_PAN, no gene assigned.
- Pyridoxal phosphate [boundary] <-> Pyridoxal phosphate [cytosol]. t_Pyridoxal phosphate, no gene assigned.
- Zn2+ [boundary] <-> Zn2+ [cytosol]. t_Zn2+, no gene assigned.
- 1,2-Diacyl-sn-glycerol dioctadecanoyl [boundary] <-> 1,2-Diacyl-sn-glycerol dioctadecanoyl [cytosol]. t_1,2-Diacyl-sn-glycerol dioctadecanoyl, no gene assigned.
- meso-2,6-Diaminopimelate [boundary] <-> meso-2,6-Diaminopimelate [cytosol]. t_meso-2,6-Diaminopimelate, no gene assigned.
- L-Serine [boundary] <-> L-Serine [cytosol]. t_L-Serine, no gene assigned.
- D-Fructose [boundary] <-> D-Fructose [cytosol]. t_D-Fructose, no gene assigned.
- D-Mannose [boundary] <-> D-Mannose [cytosol]. t_D-Mannose, no gene assigned.
- Cholesterol [boundary] <-> Cholesterol [cytosol]. t_Cholesterol, no gene assigned.
- beta D-Galactose [boundary] <-> beta D-Galactose [cytosol]. t_beta D-Galactose, no gene assigned.
- L-Fucose [boundary] <-> L-Fucose [cytosol]. t_L-Fucose, no gene assigned.
- Arabinan [boundary] <-> Arabinan [cytosol]. t_Arabinan, no gene assigned.
- Starch [boundary] <-> Starch [cytosol]. t_Starch, no gene assigned.
- octanoate [boundary] <-> octanoate [cytosol]. t_octanoate, no gene assigned.
- Melibiose [boundary] <-> Melibiose [cytosol]. t_Melibiose, no gene assigned.
- Amylose [boundary] <-> Amylose [cytosol]. t_Amylose, no gene assigned.
- Melitose [boundary] <-> Melitose [cytosol]. t_Raffinose_Melitose, no gene assigned.
- Isovaleric acid [boundary] <-> Isovaleric acid [cytosol]. t_Isovaleric_acid, no gene assigned.
- H2O2 [boundary] <-> H2O2 [cytosol]. t_H2O2, no gene assigned.
- NO [boundary] <-> NO [cytosol]. t_Nitric_oxide, no gene assigned.
- NADH [cytosol] + 4 H+ [cytosol] + Ubiquinone-8 [cytosol] -> NAD [cytosol] + Ubiquinol-8 [cytosol] + 3 H+ [extracellularC]. NADH dehydrogenase (ubiquinone-8 & 3 protons) (periplasm) (EC 1.6.5.3), no gene assigned.
- QH2 [cytosol] -> Q [cytosol] + 2 H+ [extracellularC]. NADH:ubiquinone oxidoreductase (EC 1.6.5.3, 1.6.99.3), no gene assigned.
- NADH [cytosol] + 5 H+ [cytosol] + Ubiquinone-8 [cytosol] -> NAD [cytosol] + Ubiquinol-8 [cytosol] + 4 H+ [extracellularC]. NADH dehydrogenase (ubiquinone-8 & 4 protons) (EC 1.6.5.3), no gene assigned.
- NADH [cytosol] + 5 H+ [cytosol] + methylmenaquinone 7 [cytosol] -> NAD [cytosol] + methymenaquinol 7 [cytosol] + 4 H+ [extracellularC]. NADH dehydrogenase (methylmenaquinone-7 & 4 protons) (EC 1.6.5.3), no gene assigned.
- NADH [cytosol] + 4.5 H+ [cytosol] + Ubiquinone-8 [cytosol] -> NAD [cytosol] + Ubiquinol-8 [cytosol] + 3.5 H+ [extracellularC]. NADH dehydrogenase (ubiquinone-8 & 3.5 protons) (EC 1.6.5.3), no gene assigned.
- Sulfite [boundary] <-> Sulfite [cytosol]. t_Sulfite, no gene assigned.